Lysine biosynthesis in Marinobacter nauticus ATCC 49840

Genome GCF_000284615.1 (Gammaproteobacteria); 10 of 12 orthologous groups present.

- MetL1, Aspartate kinase (COG0527; EC 2.7.2.4): MARHY_RS00710 (WP_011783729.1, 485 aa), MARHY_RS11030 (WP_014421878.1, 412 aa)
- Asd, Aspartate-semialdehyde dehydrogenase (COG0136; EC 1.2.1.11): MARHY_RS08275 (WP_041654691.1, 371 aa)
- DapA, 4-hydroxy-tetrahydrodipicolinate synthase (COG0329; EC 4.3.3.7): MARHY_RS07700 (WP_014421270.1, 292 aa)
- DapB, 4-hydroxy-tetrahydrodipicolinate reductase (COG0289; EC 1.17.1.8): MARHY_RS15285 (WP_014422602.1, 267 aa)
- DapD, Tetrahydrodipicolinate N-succinyltransferase (COG2171; EC 2.3.1.117): MARHY_RS11815 (WP_014422003.1, 342 aa)
- DapF, Diaminopimelate epimerase (COG0253; EC 5.1.1.7): MARHY_RS01980 (WP_031211627.1, 308 aa)
- LysA, Diaminopimelate decarboxylase (COG0019; EC 4.1.1.20): MARHY_RS00315 (WP_014420053.1, 391 aa), MARHY_RS01975 (WP_014420361.1, 416 aa)
- ARO8, 2-aminoadipate aminotransferase (COG1167; EC 2.6.1.39): MARHY_RS05705 (WP_014420958.1, 471 aa), MARHY_RS09505 (WP_014421615.1, 466 aa), MARHY_RS13715 (WP_041655591.1, 475 aa)
- LysX, LysW-2-aminoadipate ligase (COG0189; EC 6.3.2.43): MARHY_RS00310 (WP_041654406.1, 272 aa), MARHY_RS04265 (WP_011785816.1, 301 aa), MARHY_RS05980 (WP_014420996.1, 315 aa), MARHY_RS10660 (WP_014421813.1, 499 aa), MARHY_RS17475 (WP_014422995.1, 317 aa)
- Lys2b, 2-aminoadipate reductase (COG3320; EC 1.2.1.31): MARHY_RS04825 (WP_014420791.1, 513 aa), MARHY_RS11565 (WP_014421967.1, 661 aa), MARHY_RS17885 (WP_226374362.1, 356 aa)
Not found in this genome: AbgB (COG1473), Saccharopine reductase (COG1748)
